Organism: Extensimonas vulgaris. Proteins placed by automatic annotation (unreviewed entries).

Sub-pathway: pyridoxal 5'-phosphate from pyridoxine 5'-phosphate
Step 1 of 1: pyridoxal 5'-phosphate synthase (EC 1.4.3.5). Genes: pdxH (DFR45_104221, A0A369AL02)
  pyridoxine 5'-phosphate + O2 = pyridoxal 5'-phosphate + H2O2 [RHEA:15149]
  pyridoxamine 5'-phosphate + O2 + H2O = pyridoxal 5'-phosphate + H2O2 + NH4(+) [RHEA:15817]

Pathway: pyridoxal 5'-phosphate salvage (cofactor metabolism) in Extensimonas vulgaris.
